D-Glutamine and D-Glutamate Metabolism (PW389123)

Organism: Bacteroides sp. 2_1_22
Category: Metabolic
Propagated by homology from PW000769

Reactions among these elements
1. D-glutamine + Water => D-Glutamic acid + Ammonia; enzyme: glutaminase
2. Adenosine triphosphate + L-Glutamine + Ammonia => Adenosine diphosphate + Phosphate + L-Glutamine; enzyme: glutamine synthetase
3. L-Glutamine + Water => L-Glutamic acid + Ammonia; enzyme: glutaminase, Glutaminase
4. Adenosine triphosphate + L-Glutamic acid + Ammonia => Adenosine diphosphate + Phosphate + L-Glutamine; enzyme: Glutamine synthetase
5. L-Glutamic acid + Adenosine triphosphate + Ammonium => L-Glutamine + Hydrogen Ion + Adenosine diphosphate + Phosphate; enzyme: glutamine synthetase
6. L-Glutamic acid <=> D-Glutamic acid; enzyme: glutamate racemase

Proteins
Glutaminase; UDP-N-acetylmuramoylalanine--D-glutamate ligase; Glutamine synthetase; Glutamate racemase; UDP-N-acetylmuramate--L-alanine ligase; Phosphate transport system permease protein pstA

Genes in the diagram
glsA, HMPREF0102_02732, HMPREF0102_04169, murD, glnA, murI, murC, HMPREF0102_00178, pstC, HMPREF0102_02553, pstA, gcvP

Compounds and other labels in the diagram
Adenosine diphosphate; Adenosine tetraphosphate; Adenosine triphosphate; Ammonia; Ammonium; D-Glutamic acid; D-Glutamine; Glycine; Hydrogen Ion; L-Alanine; L-Glutamic acid; L-Glutamine; Phosphate; Protein; Sodium; UDP-N-acetylmuraminate; UDP-N-acetylmuramoyl-L-alanine; UDP-N-acetylmuramoyl-L-alanyl-D-glutamate; UDP-N-acetylmuramoylalanine--D-glutamate ligase; Water

Description
L-Glutamine is transported into the cytoplasm through a glutamine ABC transporter. Once inside, L-glutamine is metabolized with glutaminase to produce an L-glutamic acid. This process can be reversed through a glutamine synthetase resulting in L-glutamine. L-glutamic acid can also be transported into the cytoplasm through various methods: a glutamate/aspartate:H+ symporter GltP, a glutamate:sodium symporter, or a glutamate/aspartate ABC transporter. L-Glutamic acid can proceed to L-glutamate metabolism or it can undergo a reversible reaction through a glutamate racemase resulting in D-glutamic acid. This compound can also be obtained from D-glutamine interacting with a glutaminase. D-Glutamic acid reacts with UDP-N-acetylmuramoyl-L-alanine through an ATP-driven UDP-N-acetylmuramoylalanine-D-glutamate ligase resulting in a UDP-N-acetylmuramoyl-L-alanyl-D-glutamate which is then integrated into peptidoglycan biosynthesis. UDP-N-acetylmuramoyl-L-alanine comes from the amino sugar and nucleotide sugar metabolism product, UDP-N-acetylmuraminate which reacts with L-alanine through an ATP-driven UDP-N-acetylmuramate-L-alanine ligase.